A KEGG organism pathway
Organism: Allobranchiibius sp. GilTou73 (Prokaryotes > Bacteria > Actinomycetota > Allobranchiibius)
Projected from a reference pathway through KEGG orthologs, so not all of it need apply to this organism.

Reaction sequence 1:
1) Cob(II)yrinate a,c diamide => Adenosyl cobyrinate a,c diamide. 2 ATP + 2 Cob(II)yrinate a,c diamide + [Reduced NADPH---hemoprotein reductase] <=> 2 Triphosphate + 2 Adenosyl cobyrinate a,c diamide + [Oxidized NADPH---hemoprotein reductase] (R12184, EC 2.5.1.17). Catalysed by cob(I)alamin adenosyltransferase: LVQ62_08690.
2) Adenosyl cobyrinate a,c diamide => Adenosyl cobyrinate hexaamide. Adenosyl cobyrinate a,c diamide + 4 L-Glutamine + 4 ATP + 4 H2O <=> Adenosyl cobyrinate hexaamide + 4 L-Glutamate + 4 Orthophosphate + 4 ADP (R05225, EC 6.3.5.10). Catalysed by adenosylcobyric acid synthase: LVQ62_01980.
3) Adenosyl cobyrinate hexaamide => Adenosyl cobinamide. ATP + Adenosyl cobyrinate hexaamide + (R)-1-Aminopropan-2-ol <=> ADP + Orthophosphate + Adenosyl cobinamide (R07302, EC 6.3.1.10). Catalysed by adenosylcobinamide-phosphate synthase: cbiB (LVQ62_02080).
4) Adenosyl cobinamide => Adenosyl cobinamide phosphate. Adenosyl cobinamide + ATP <=> Adenosyl cobinamide phosphate + ADP (R05221, EC 2.7.1.156). Catalysed by adenosylcobinamide kinase / adenosylcobinamide-phosphate guanylyltransferase: LVQ62_02075, LVQ62_10370. Alternatively: Adenosyl cobinamide + GTP <=> Adenosyl cobinamide phosphate + GDP (R06558, EC 2.7.1.156). Catalysed by adenosylcobinamide kinase / adenosylcobinamide-phosphate guanylyltransferase: LVQ62_02075, LVQ62_10370.
Alternative to steps 3-4: Adenosyl cobyrinate hexaamide => Adenosyl cobinamide phosphate. Adenosyl cobyrinate hexaamide + D-1-Aminopropan-2-ol O-phosphate + ATP <=> Adenosyl cobinamide phosphate + ADP + Orthophosphate (R06529, EC 6.3.1.10). Catalysed by adenosylcobinamide-phosphate synthase: cbiB.
5) Adenosyl cobinamide phosphate => Adenosine-GDP-cobinamide. Adenosyl cobinamide phosphate + GTP <=> Adenosine-GDP-cobinamide + Diphosphate (R05222, EC 2.7.7.62). Catalysed by adenosylcobinamide kinase / adenosylcobinamide-phosphate guanylyltransferase: LVQ62_02075, LVQ62_10370.
6) New starting compound: Dimethylbenzimidazole => N1-(5-Phospho-alpha-D-ribosyl)-5,6-dimethylbenzimidazole. Nicotinate D-ribonucleotide + Dimethylbenzimidazole <=> Nicotinate + N1-(5-Phospho-alpha-D-ribosyl)-5,6-dimethylbenzimidazole + H+ (R04148, EC 2.4.2.21). Catalysed by nicotinate-nucleotide--dimethylbenzimidazole phosphoribosyltransferase: bluB (LVQ62_02000).
7) N1-(5-Phospho-alpha-D-ribosyl)-5,6-dimethylbenzimidazole => alpha-Ribazole. N1-(5-Phospho-alpha-D-ribosyl)-5,6-dimethylbenzimidazole + H2O <=> alpha-Ribazole + Orthophosphate (R04594, EC 3.1.3.73). Catalysed by ribonuclease H / adenosylcobalamin/alpha-ribazole phosphatase: LVQ62_14140.
8) Adenosine-GDP-cobinamide + alpha-Ribazole => Cobamide coenzyme. Cobamide coenzyme + GMP <=> Adenosine-GDP-cobinamide + alpha-Ribazole (R05223, EC 2.7.8.26). Catalysed by adenosylcobinamide-GDP ribazoletransferase: LVQ62_02070.

Reaction sequence 2:
1) L-Glutamyl-tRNA(Glu) => (S)-4-Amino-5-oxopentanoate. L-Glutamyl-tRNA(Glu) + NADPH + H+ <=> (S)-4-Amino-5-oxopentanoate + tRNA(Glu) + NADP+ (R04109, EC 1.2.1.70). Catalysed by glutamyl-tRNA reductase: LVQ62_00855.
2) (S)-4-Amino-5-oxopentanoate => 5-Aminolevulinate. 5-Aminolevulinate <=> (S)-4-Amino-5-oxopentanoate (R02272, EC 5.4.3.8). Catalysed by glutamate-1-semialdehyde 2,1-aminomutase: hemL (LVQ62_00830).
3) 5-Aminolevulinate => Porphobilinogen. 2 5-Aminolevulinate <=> Porphobilinogen + 2 H2O (R00036, EC 4.2.1.24). Catalysed by porphobilinogen synthase: hemB (LVQ62_00840).
4) Porphobilinogen => Hydroxymethylbilane. 4 Porphobilinogen + H2O <=> Hydroxymethylbilane + 4 Ammonia (R00084, EC 2.5.1.61). Catalysed by hydroxymethylbilane synthase: hemC (LVQ62_00850).
5) Hydroxymethylbilane => Uroporphyrinogen III. Hydroxymethylbilane <=> Uroporphyrinogen III + H2O (R03165, EC 4.2.1.75). Catalysed by uroporphyrinogen III methyltransferase / synthase: LVQ62_00845.
6) Uroporphyrinogen III => Coproporphyrinogen III. Uroporphyrinogen III <=> Coproporphyrinogen III + 4 CO2 (R03197, EC 4.1.1.37). Catalysed by uroporphyrinogen decarboxylase: hemE (LVQ62_10900).
7) Coproporphyrinogen III => Coproporphyrin III. Coproporphyrinogen III + 3 Oxygen <=> Coproporphyrin III + 3 Hydrogen peroxide (R04178, EC 1.3.3.15). Catalysed by protoporphyrinogen/coproporphyrinogen III oxidase: hemG (LVQ62_10925).
8) Coproporphyrin III => Fe-coproporphyrin III. Fe-coproporphyrin III + 2 H+ <=> Coproporphyrin III + Fe2+ (R11329, EC 4.99.1.9). Catalysed by protoporphyrin/coproporphyrin ferrochelatase: LVQ62_10755.
9) Fe-coproporphyrin III => Heme. Fe-coproporphyrin III + 2 Hydrogen peroxide <=> Heme + 2 CO2 + 4 H2O (R11522, EC 1.3.98.5). Catalysed by hydrogen peroxide-dependent heme synthase: LVQ62_10930.

Reaction sequence 3:
1) L-Glutamyl-tRNA(Glu) => (S)-4-Amino-5-oxopentanoate. Reaction R04109 (LVQ62_00855), as in step 1 of reaction sequence 2.
2) (S)-4-Amino-5-oxopentanoate => 5-Aminolevulinate. Reaction R02272 (hemL), as in step 2 of reaction sequence 2.
3) 5-Aminolevulinate => Porphobilinogen. Reaction R00036 (hemB), as in step 3 of reaction sequence 2.
4) Porphobilinogen => Hydroxymethylbilane. Reaction R00084 (hemC), as in step 4 of reaction sequence 2.
5) Hydroxymethylbilane => Uroporphyrinogen III. Reaction R03165 (LVQ62_00845), as in step 5 of reaction sequence 2.
6) Uroporphyrinogen III => Precorrin 2. 2 S-Adenosyl-L-methionine + Uroporphyrinogen III <=> 2 S-Adenosyl-L-homocysteine + Precorrin 2 (R03194, EC 2.1.1.107). Catalysed by uroporphyrin-III C-methyltransferase / precorrin-2 dehydrogenase / sirohydrochlorin ferrochelatase: cobA (LVQ62_02065); uroporphyrinogen III methyltransferase / synthase: LVQ62_00845.
7) Precorrin 2 => Sirohydrochlorin. Precorrin 2 + NAD+ <=> Sirohydrochlorin + NADH + H+ (R03947, EC 1.3.1.76). Catalysed by uroporphyrin-III C-methyltransferase / precorrin-2 dehydrogenase / sirohydrochlorin ferrochelatase: cobA.
8) Sirohydrochlorin => Siroheme. Siroheme + 2 H+ <=> Fe2+ + Sirohydrochlorin (R02864, EC 4.99.1.4). Catalysed by uroporphyrin-III C-methyltransferase / precorrin-2 dehydrogenase / sirohydrochlorin ferrochelatase: cobA.

Reaction sequence 4 (genes listed for only part of it):
1) Uroporphyrinogen III => Precorrin 2. Reaction R03194 (cobA, LVQ62_00845), as in step 6 of reaction sequence 3.
2) Precorrin 2 => Precorrin 3A. S-Adenosyl-L-methionine + Precorrin 2 <=> S-Adenosyl-L-homocysteine + Precorrin 3A + H+ (R03948, EC 2.1.1.130). Catalysed by precorrin-2 C20-methyltransferase / precorrin-3B C17-methyltransferase: LVQ62_02020.
3) Precorrin 3A => Precorrin 3B. Precorrin 3A + Oxygen + NADH + H+ <=> Precorrin 3B + NAD+ + H2O (R05217, EC 1.14.13.83). Catalysed by precorrin-3B synthase: LVQ62_02010.
4) Precorrin 3B => Precorrin 4. S-Adenosyl-L-methionine + Precorrin 3B <=> S-Adenosyl-L-homocysteine + Precorrin 4 (R05180, EC 2.1.1.131). Catalysed by precorrin-2 C20-methyltransferase / precorrin-3B C17-methyltransferase: LVQ62_02020.
5) Precorrin 4 => Precorrin 5. S-Adenosyl-L-methionine + Precorrin 4 <=> S-Adenosyl-L-homocysteine + Precorrin 5 (R05181, EC 2.1.1.133). Catalysed by precorrin-4/cobalt-precorrin-4 C11-methyltransferase: LVQ62_02040.
6) Precorrin 5 => Precorrin 6X. Precorrin 6X + Acetate + S-Adenosyl-L-homocysteine <=> Precorrin 5 + S-Adenosyl-L-methionine + H2O (R05219, EC 2.1.1.152). Catalysed by precorrin-6A synthase: cobF (LVQ62_01985).
7) Precorrin 6X => Precorrin 6Y. Precorrin 6Y + NADP+ <=> Precorrin 6X + NADPH + H+ (R05150, EC 1.3.1.54). Catalysed by precorrin-6A/cobalt-precorrin-6A reductase: LVQ62_02085.
8) Precorrin 6Y => Precorrin 8X. 2 S-Adenosyl-L-methionine + Precorrin 6Y <=> 2 S-Adenosyl-L-homocysteine + Precorrin 8X + CO2 (R05149, EC 2.1.1.132). Catalysed by precorrin-6B C5,15-methyltransferase / cobalt-precorrin-6B C5,C15-methyltransferase: cbiT (LVQ62_02045).
9) Precorrin 8X <=> Hydrogenobyrinate (R05177, EC 5.4.99.61). Catalysed by precorrin-8X/cobalt-precorrin-8 methylmutase: LVQ62_02015.
10) Hydrogenobyrinate => Hydrogenobyrinate a,c diamide. Hydrogenobyrinate + 2 L-Glutamine + 2 ATP + 2 H2O <=> Hydrogenobyrinate a,c diamide + 2 Orthophosphate + 2 L-Glutamate + 2 ADP (R05224, EC 6.3.5.9). Catalysed by cobyrinic acid a,c-diamide synthase: LVQ62_02060.
11) Hydrogenobyrinate a,c diamide => Cob(II)yrinate a,c diamide. Reaction R05227. No gene is listed for this step.

Reaction sequence 5 (genes listed for only part of it):
1) L-Glutamate => L-Glutamyl-tRNA(Glu). tRNA(Glu) + L-Glutamate + ATP <=> L-Glutamyl-tRNA(Glu) + Diphosphate + AMP (R05578, EC 6.1.1.17). Catalysed by glutamyl-tRNA synthetase: gltX (LVQ62_15900).
2) L-Glutamyl-tRNA(Glu) => (S)-4-Amino-5-oxopentanoate. Reaction R04109 (LVQ62_00855), as in step 1 of reaction sequence 2.
3) (S)-4-Amino-5-oxopentanoate => 5-Aminolevulinate. Reaction R02272 (hemL), as in step 2 of reaction sequence 2.
4) 5-Aminolevulinate => Porphobilinogen. Reaction R00036 (hemB), as in step 3 of reaction sequence 2.
5) Porphobilinogen => Hydroxymethylbilane. Reaction R00084 (hemC), as in step 4 of reaction sequence 2.
6) Hydroxymethylbilane => Uroporphyrinogen III. Reaction R03165 (LVQ62_00845), as in step 5 of reaction sequence 2.
7) Uroporphyrinogen III => Coproporphyrinogen III. Reaction R03197 (hemE), as in step 6 of reaction sequence 2.
8) Coproporphyrinogen III => Protoporphyrinogen IX. Reaction R03220 or R06895. No gene is listed for this step.
9) Protoporphyrinogen IX => Protoporphyrin. Protoporphyrinogen IX + 3 Oxygen <=> Protoporphyrin + 3 Hydrogen peroxide (R03222, EC 1.3.3.4). Catalysed by protoporphyrinogen/coproporphyrinogen III oxidase: hemG.
10) Protoporphyrin => Heme. Protoporphyrin + Fe2+ <=> Heme + 2 H+ (R00310, EC 4.98.1.1). Catalysed by protoporphyrin/coproporphyrin ferrochelatase: LVQ62_10755.

Further reactions:
Cobalt-sirohydrochlorin => Cobalt-factor III. Cobalt-sirohydrochlorin + S-Adenosyl-L-methionine <=> Cobalt-factor III + S-Adenosyl-L-homocysteine (R05808, EC 2.1.1.151). Catalysed by precorrin-2 C20-methyltransferase / precorrin-3B C17-methyltransferase: LVQ62_02020.
Cobalt-precorrin 4 => Cobalt-precorrin 5A. Cobalt-precorrin 4 + S-Adenosyl-L-methionine <=> Cobalt-precorrin 5A + S-Adenosyl-L-homocysteine (R05810, EC 2.1.1.271). Catalysed by precorrin-4/cobalt-precorrin-4 C11-methyltransferase: LVQ62_02040.
Cobalt-precorrin 6 => Cobalt-dihydro-precorrin 6. Cobalt-precorrin 6 + NADH + H+ <=> Cobalt-dihydro-precorrin 6 + NAD+ (R05812, EC 1.3.1.106). Catalysed by precorrin-6A/cobalt-precorrin-6A reductase: LVQ62_02085.
Cobalt-dihydro-precorrin 6 => Cobalt-precorrin 7. Cobalt-dihydro-precorrin 6 + S-Adenosyl-L-methionine <=> Cobalt-precorrin 7 + S-Adenosyl-L-homocysteine + CO2 (R07774, EC 2.1.1.196). Catalysed by precorrin-6B C5,15-methyltransferase / cobalt-precorrin-6B C5,C15-methyltransferase: cbiT.
Cobalt-precorrin 7 => Cobalt-precorrin 8. Cobalt-precorrin 7 + S-Adenosyl-L-methionine <=> Cobalt-precorrin 8 + S-Adenosyl-L-homocysteine (R07775, EC 2.1.1.289). Catalysed by precorrin-6B C5,15-methyltransferase / cobalt-precorrin-6B C5,C15-methyltransferase: cbiT.
Cobalt-precorrin 8 <=> Cobyrinate (R05814, EC 5.4.99.60). Catalysed by precorrin-8X/cobalt-precorrin-8 methylmutase: LVQ62_02015.
Cobyrinate => Cob(II)yrinate a,c diamide. Cobyrinate + 2 L-Glutamine + 2 ATP + 2 H2O <=> Cob(II)yrinate a,c diamide + 2 L-Glutamate + 2 ADP + 2 Orthophosphate (R05815, EC 6.3.5.11). Catalysed by cobyrinic acid a,c-diamide synthase: LVQ62_02060.
Cob(I)yrinate a,c diamide => Adenosyl cobyrinate a,c diamide. Cob(I)yrinate a,c diamide + ATP <=> Adenosyl cobyrinate a,c diamide + Triphosphate (R05220, EC 2.5.1.17). Catalysed by cob(I)alamin adenosyltransferase: LVQ62_08690.
Uroporphyrinogen I => Coproporphyrinogen I. Uroporphyrinogen I <=> Coproporphyrinogen I + 4 CO2 (R04972, EC 4.1.1.37). Catalysed by uroporphyrinogen decarboxylase: hemE.
Protoporphyrin => Magnesium protoporphyrin. ATP + Protoporphyrin + Magnesium cation + H2O <=> ADP + Orthophosphate + Magnesium protoporphyrin + 2 H+ (R03877, EC 6.6.1.1). Catalysed by magnesium chelatase subunit D: LVQ62_02050; magnesium chelatase subunit I: LVQ62_13210.
Fe2+ => Fe3+. Oxygen + 4 Fe2+ + 4 H+ <=> 4 Fe3+ + 2 H2O (R00078, EC 1.16.3.1). Catalysed by multicopper oxidase: LVQ62_03870.
Heme => Heme O. Heme + H2O + trans,trans-Farnesyl diphosphate <=> Heme O + Diphosphate (R07411, EC 2.5.1.141). Catalysed by heme o synthase: LVQ62_12035.
Heme O => Heme A. Heme O + H2O + 2 Acceptor <=> Heme A + 2 Reduced acceptor (R07412, EC 1.17.99.9). Catalysed by heme a synthase: LVQ62_12040.
Cob(I)alamin => Cobamide coenzyme. ATP + Cob(I)alamin <=> Triphosphate + Cobamide coenzyme (R01492, EC 2.5.1.17). Catalysed by cob(I)alamin adenosyltransferase: LVQ62_08690.
Cobinamide => Adenosyl cobinamide. ATP + Cobinamide <=> Triphosphate + Adenosyl cobinamide (R07268, EC 2.5.1.17). Catalysed by cob(I)alamin adenosyltransferase: LVQ62_08690.

This pathway is Porphyrin metabolism - Allobranchiibius sp. GilTou73.
KEGG pathway alx00860
Class: Metabolism > Metabolism of cofactors and vitamins

Porphyrins are a group of chemical compounds with the backbone ring structure consisting of four linked pyrrole units. Metal complexes of porphyrins, as well as those of corrinoids with the one-carbon shorter ring structure, play important biological roles. They include iron-containing heme, magnesium-containing chlorophyll, nickel-containing coenzyme F430 and cobalt-containing cobamide (such as vitamin B12 coenzyme) as shown in this map.

Modules complete in this genome:
Cobalamin biosynthesis, cobyrinate a,c-diamide => cobalamin (M00122)
Siroheme biosynthesis, glutamyl-tRNA => siroheme (M00846)
Heme biosynthesis, bacteria, glutamyl-tRNA => coproporphyrin III => heme (M00926)
